# Ppp1r16b
Organism: Mus musculus (translated from human by orthology)
Identifier: Q8VHQ3
Protein name: Protein phosphatase 1 regulatory inhibitor subunit 16B

Regulation collected from pathway and interaction resources:
- Ppp1ca (Serine/threonine-protein phosphatase PP1-alpha catalytic subunit) acts on Ppp1r16b [HINT, HuRI, IntAct, Kinexus; PMID 33961781, 32296183, 17609201]
- Gsk3b (Glycogen synthase kinase-3 beta) acts on Ppp1r16b [Kinexus; PMID 17609201]
- Plk4 (Serine/threonine-protein kinase PLK4) acts on Ppp1r16b [PhosphoSite; PMID 34343028]
- Prkca inhibits Ppp1r16b [PhosphoSite, SIGNOR; PMID 27939168]
- Foxp3 (Forkhead box protein P3) regulates transcription of Ppp1r16b [HTRIdb; PMID 20554955]
- Phosphorylation at Ser69 by Plk4 [PhosphoSite]
- Phosphorylation at Ser331 by Prkca [PhosphoSite, SIGNOR; PMID 27939168]
- Phosphorylation at Ser333 by Gsk3b [KEA; PMID 17609201]; Ppp1ca [KEA; PMID 17609201]
- Phosphorylation at Ser337 by Gsk3b [KEA; PMID 17609201]; Ppp1ca [KEA; PMID 17609201]
- Binding partners, no direction known: 2010315B03Rik [HINT, HuRI, IntAct; PMID 33961781, 32296183]; Gm14403 [HINT, HuRI, IntAct; PMID 33961781, 32296183]; Gm14410 [HINT, HuRI, IntAct; PMID 33961781, 32296183]; Gm14418 [HINT, HuRI, IntAct; PMID 33961781, 32296183]; Ppp1cb [HINT, IntAct; PMID 28330616, 33961781, 27107012]